MESD
Organism: Homo sapiens

Predicted complexes listed under this subunit:
1. ARSA, MESD, SUMF1 [hu.MAP2]
2. ARSA, GALNS, MESD [hu.MAP2]
3. ITGAD, MESD, HIGD2A, RCE1 [hu.MAP3]